One subsystem of AGORA2 Eggerthella lenta AN51LG, a genome-scale metabolic model of Eggerthella lenta AN51LG, version 2.01: 4 reactions and 2 genes.

1. Coniferyl aldehyde:NADP oxidoreductase
   Coniferaldehyde + H2O + NADP+ <-> Ferulate + 2 H+ + NADPH  (cytosol)
   Genes: Eggerthella_lenta_AN51LG.CDS.2140 or Eggerthella_lenta_AN51LG.CDS.2140_CDS

2. Coniferyl aldehyde:NAD oxidoreductase
   Coniferaldehyde + H2O + NAD+ <-> Ferulate + 2 H+ + NADH  (cytosol)
   Genes: Eggerthella_lenta_AN51LG.CDS.2140 or Eggerthella_lenta_AN51LG.CDS.2140_CDS

3. sinapoyl aldehyde:NADP oxidoreductase
   H2O + NADP+ + Sinapaldehyde <-> 2 H+ + NADPH + Sinapate  (cytosol)
   Genes: Eggerthella_lenta_AN51LG.CDS.2140 or Eggerthella_lenta_AN51LG.CDS.2140_CDS

4. sinapoyl aldehyde:NAD oxidoreductase
   H2O + NAD+ + Sinapaldehyde <-> 2 H+ + NADH + Sinapate  (cytosol)
   Genes: Eggerthella_lenta_AN51LG.CDS.2140 or Eggerthella_lenta_AN51LG.CDS.2140_CDS

Genes: Eggerthella_lenta_AN51LG.CDS.2140, Eggerthella_lenta_AN51LG.CDS.2140_CDS

Subsystem: Phenylpropanoid biosynthesis